MapMan bin: Photosynthesis > photorespiration > glycine decarboxylase complex > lipoamide-containing component H-protein
Species: Cenchrus purpureus
Database: MapMan bin assignment (PLAZA 5.0)
Identifier: 1.3.4.4
Parent bin: Photosynthesis > photorespiration > glycine decarboxylase complex

Genes assigned to this bin (6):
GWHGAORA005214, GWHGAORA058471, GWHGAORA040376, GWHGAORA021001, GWHGAORA015490, GWHGAORA040324
